One subsystem of AGORA2 Parabacteroides chinchillae DSM 29073, a genome-scale metabolic model of Parabacteroides chinchillae DSM 29073, version 2.01: 10 reactions and 21 genes.
Reactions are grouped by the subsystem they have in other AGORA2 strains.

1. N-Acetylglucosamine-6-Phosphate Deacetylase, EC 3.5.1.25
   N-acetyl-D-glucosamine 6-phosphate(2-) + Water => Acetate + D-Glucosamine 6-phosphate  (cytoplasm)
   Genes: C4S38_RS02260 or C4S38_RS09490 or C4S38_RS09495

2. Glucosamine-6-Phosphate Deaminase, EC 3.5.99.6
   D-Glucosamine 6-phosphate + Water => D-Fructose 6-phosphate + Ammonium  (cytoplasm)
   Genes: C4S38_RS09485 or C4S38_RS02265 or C4S38_RS04570

3. Glutamine-Fructose-6-Phosphate Transaminase, EC 2.6.1.16
   D-Fructose 6-phosphate + L-glutamine => D-Glucosamine 6-phosphate + L-glutamate  (cytoplasm)

4. Hexosaminidase, EC 3.2.1.52
   N,N-diacetylchitobiose + Water <=> 2 N-acetyl-D-glucosamine  (cytoplasm)
   Genes: C4S38_RS13955 or C4S38_RS11505 or C4S38_RS08035 or C4S38_RS06775 or C4S38_RS03985 or C4S38_RS09900 or C4S38_RS15400 or C4S38_RS08995

5. N-Acetylglucosamine 2-Epimerase, EC 5.1.3.8
   N-acetyl-D-glucosamine <=> N-acetyl-D-mannosamine  (cytoplasm)
   Genes: C4S38_RS12830

6. beta-1,4-N-acetylmannosaminyltransferase, EC 2.4.1.187
   UDP-N-acetyl-D-mannosamine + Undecaprenyl diphospho N-acetyl-glucosamine <=> N-Acetyl-beta-D-mannosaminyl-1,4-N-acetyl-D- glucosaminyldiphosphoundecaprenol + proton + UDP  (cytoplasm)
   Genes: C4S38_RS01430

7. UDP-N-Acetylglucosamine Diphosphorylase, EC 2.7.7.23
   N-Acetyl-D-glucosamine 1-phosphate + proton + UTP => Diphosphate + UDP-N-acetyl-alpha-D-glucosamine(2-)  (cytoplasm)

8. UDP-N-Acetylglucosamine 4-Epimerase, EC 5.1.3.7
   UDP-N-acetyl-alpha-D-glucosamine(2-) <=> UDP-N-acetyl-D-galactosamine(2-)  (cytoplasm)
   Genes: C4S38_RS01220 or C4S38_RS05025 or C4S38_RS05685

9. UDP-N-acetylglucosamine acyltransferase, EC 2.3.1.129
   (R)-3-Hydroxytetradecanoyl-[acyl-carrier protein] + UDP-N-acetyl-alpha-D-glucosamine(2-) <=> acyl carrier protein + UDP-3-O-(3-hydroxytetradecanoyl)-N-acetylglucosamine  (cytoplasm)
   Genes: C4S38_RS14165

10. UDP-N-acetylglucosamine 1-carboxyvinyltransferase (EC 2.5.1.7)
   Phosphoenolpyruvate + UDP-N-acetyl-alpha-D-glucosamine(2-) <=> hydrogenphosphate + UDP-N-acetyl-3-O-(1-carboxyvinyl)-D-glucosamine  (cytoplasm)
   Genes: C4S38_RS06095

Genes: C4S38_RS12830, C4S38_RS02260, C4S38_RS09490, C4S38_RS09495, C4S38_RS13955, C4S38_RS11505, C4S38_RS08035, C4S38_RS06775, C4S38_RS03985, C4S38_RS09900, C4S38_RS15400, C4S38_RS08995, C4S38_RS09485, C4S38_RS02265, C4S38_RS04570, C4S38_RS01430, C4S38_RS01220, C4S38_RS05025, C4S38_RS05685, C4S38_RS14165, C4S38_RS06095

Subsystem: Aminosugar metabolism